Organism: Kitasatospora viridis. Proteins placed by automatic annotation (unreviewed entries).

Other members. Genes: FHX73_114906 (A0A561UNW3)

Pathway: phytoene biosynthesis (carotenoid biosynthesis) in Kitasatospora viridis.
